Streptomycin biosynthesis - Flavobacterium agricola
KEGG pathway fag00521
Organism: Flavobacterium agricola (Prokaryotes > Bacteria > Bacteroidota > Flavobacterium)
Derived from the reference map by orthology, which does not show that the pathway is active here.
Class: Metabolism > Biosynthesis of other secondary metabolites

Streptomycin is an aminocyclitol-aminoglycoside antibiotic produced by Streptomyces griseus. Streptomycin consists of aminocyclitol (streptidine), 6-deoxyhexose (streptose), and N-methyl-L-glucosamine moieties, which are formed by independent biosynthetic pathways. All of the moieties are derived from D-glucose. The streptidine moiety is synthesized via myo-inositol, which is then oxidized at C-1 and transaminated to give scyllo-inosamine. After phosphorylation, the compound is transamidinated by arginine. The same procedure is repeated at the C-3 position. The streptose moiety is made from D-glucose via a dTDP-glucose pathway. The exact biosynthetic route for the N-methyl-L-glucosamine moiety is unknown, though the biosynthetic gene cluster have been proposed.

[dTDP-L-Rha biosynthesis, Glc-1P => dTDP-L-Rha (module M00793, complete in this genome)]
1) D-Glucose 1-phosphate => dTDP-glucose. dTTP + D-Glucose 1-phosphate <=> Diphosphate + dTDP-glucose (R02328, EC 2.7.7.24). Catalysed by glucose-1-phosphate thymidylyltransferase: K5I29_10295, rfbA (K5I29_10670).
2) dTDP-glucose => dTDP-4-oxo-6-deoxy-D-glucose. dTDP-glucose <=> dTDP-4-oxo-6-deoxy-D-glucose + H2O (R06513, EC 4.2.1.46). Catalysed by dTDP-glucose 4,6-dehydratase: rfbB (K5I29_10665).
3) dTDP-4-oxo-6-deoxy-D-glucose <=> dTDP-4-dehydro-beta-L-rhamnose (R06514, EC 5.1.3.13). Catalysed by dTDP-4-dehydrorhamnose 3,5-epimerase: rfbC (K5I29_10675).
4) dTDP-4-dehydro-beta-L-rhamnose => dTDP-L-rhamnose. dTDP-L-rhamnose + NADP+ <=> dTDP-4-dehydro-beta-L-rhamnose + NADPH + H+ (R02777, EC 1.1.1.133). Catalysed by dTDP-4-dehydrorhamnose reductase: rfbD (K5I29_10680).

[Compounds on the reference map, across all species]
D-Glucose; D-Glucose 6-phosphate; D-Glucose 1-phosphate; myo-Inositol; Streptomycin; dTDP-4-dehydro-beta-L-rhamnose; 2,4,6/3,5-Pentahydroxycyclohexanone; dTDP-glucose; Streptidine 6-phosphate; Streptomycin 6-phosphate; 1-Amino-1-deoxy-scyllo-inositol; Dihydrostreptomycin 6-phosphate; 1-Amino-1-deoxy-scyllo-inositol 4-phosphate; 1-Guanidino-1-deoxy-scyllo-inositol 4-phosphate; 1D-1-Guanidino-3-amino-1,3-dideoxy-scyllo-inositol; dTDP-L-rhamnose; dTDP-L-dihydrostreptose; 1D-myo-Inositol 3-phosphate; 1-Guanidino-1-deoxy-scyllo-inositol; 1D-1-Guanidino-1-deoxy-3-dehydro-scyllo-inositol; O-(1->4)-alpha-L-Dihydrostreptosyl-streptidine 6-phosphate; NDP-N-methyl-L-glucosamine; N1-Amidinostreptamine 6-phosphate; dTDP-4-oxo-6-deoxy-D-glucose

[Modules complete in this genome]
dTDP-L-Rha biosynthesis, Glc-1P => dTDP-L-Rha (M00793)

[Related pathways]
Polyketide sugar unit biosynthesis
